Propanoyl-CoA degradation in Roseovarius gaetbuli

Class: Metabolic intermediate metabolism. Proteins placed by automatic annotation (unreviewed entries).

Sub-pathway: succinyl-CoA from propanoyl-CoA
Step 1 of 3: propionyl-CoA carboxylase (EC 6.4.1.3). Genes: accA1_2 (ROG8370_01119, A0A1X6YRA9)
  propanoyl-CoA + hydrogencarbonate + ATP = (S)-methylmalonyl-CoA + ADP + phosphate + H(+) [RHEA:23720]
